Divinyl ether biosynthesis II (13-LOX)

Organism: Phoenix dactylifera
Source: Plant Reactome R-PDA-1119566; GO: ether biosynthetic process (GO:1901503)

Inferred computationally, by protein orthology, from the curated rice pathway; names of forms and residue numbers follow that pathway's proteins.

Part of: Secondary metabolism

Steps:

Step 1: Lipoxygenase
Reaction: LINA + O2 → 13-HPOD
Takes place in: cytosol
Where:
  LINA = linoleic acid
  13-HPOD = 13(S)-HPODE